Nitrogen metabolism - Bacteroidales bacterium CF
KEGG pathway bacc00910
Organism: Bacteroidales bacterium CF (Prokaryotes > Bacteria > Bacteroidota > unclassified Bacteroidales)
The steps and any description are KEGG's general ones. This genome's genes are matched to them by orthology.
Class: Metabolism > Energy metabolism

Reactions:
  Nitrite => Ammonia. Ammonia + 2 H2O + 6 Ferricytochrome c <=> Nitrite + 6 Ferrocytochrome c + 6 H+ (R05712, EC 1.7.2.2). Catalysed by nitrite reductase (cytochrome c-552): nrfA (BRDCF_p2154); cytochrome c nitrite reductase small subunit: nrfH (BRDCF_p2155).
  Ammonia => L-Glutamine. ATP + L-Glutamate + Ammonia <=> ADP + Orthophosphate + L-Glutamine (R00253, EC 6.3.1.2). Catalysed by glutamine synthetase: glnA (BRDCF_p475), BRDCF_p1324.
  L-Glutamate <=> Ammonia. L-Glutamate + NADP+ + H2O <=> 2-Oxoglutarate + Ammonia + NADPH + H+ (R00248, EC 1.4.1.13, 1.4.1.4). Catalysed by glutamate dehydrogenase (NADP+): gdhB (BRDCF_p1549); glutamate synthase (NADPH) small chain: BRDCF_p752.
  L-Glutamine => L-Glutamate. 2 L-Glutamate + NADP+ <=> L-Glutamine + 2-Oxoglutarate + NADPH + H+ (R00114, EC 1.4.1.13). Catalysed by glutamate synthase (NADPH) small chain: BRDCF_p752.
  Hydroxylamine => Ammonia. Ammonia + NAD+ + H2O <=> Hydroxylamine + NADH + H+ (R00143, EC 1.7.99.1). Catalysed by hydroxylamine reductase: hcp (BRDCF_p1393).
  2-Nitropropane => Nitrite. Ethylnitronate + Oxygen + Reduced FMN <=> Acetaldehyde + Nitrite + FMN + H2O (R00025, EC 1.13.12.16). Catalysed by nitronate monooxygenase: BRDCF_p1418.
